Glyoxylate Metabolism in Staphylococcus gallinarum DSM 20610
Subsystem of EMBL GEMs Staphylococcus gallinarum DSM 20610, a genome-scale metabolic model of Staphylococcus gallinarum DSM 20610. It holds 3 reactions and 4 genes.
The model file names no subsystems; reactions are grouped by the subsystem or pathway that their identifiers have in BiGG, VMH, KEGG or MetaCyc, so a group may be only a fragment of its pathway.

- ATP + (R)-Glycerate -> 3-Phospho-D-glycerate + ADP + H+ in the cytosol. Glycerate kinase (EC 2.7.1.31), encoded by JN168_RS10640 or WP_042740484.1.
- Glyoxylate + H+ + NADH -> Glycolate + NAD+ in the cytosol. Glycolate dehydrogenase (NAD) (EC 1.1.1.79), encoded by JN168_RS07435 or JN168_RS09800.
- Glyoxylate + H+ + NADPH -> Glycolate + NADP+ in the cytosol. Glycolate dehydrogenase (NADP) (EC 1.1.1.79), encoded by JN168_RS07435 or JN168_RS09800.

Genes: JN168_RS10640, WP_042740484.1, JN168_RS07435, JN168_RS09800